Isoquinoline alkaloid biosynthesis - Typha angustifolia (narrow-leaf cattail)
KEGG pathway tang00950
Organism: Typha angustifolia (narrow-leaf cattail) (Eukaryotes > Plants > Monocots > Cattail family)
Derived from the reference map by orthology, which does not show that the pathway is active here.
Only part of this genome's gene assignments is listed here.
Class: Metabolism > Biosynthesis of other secondary metabolites

Isoquinoline alkaloids are tyrosine-derived plant alkaloids with an isoquinoline skeleton. Among them benzylisoquinoline alkaloids form an important group with potent pharmacological activity, including analgesic compounds of morphine and codeine, and anti-infective agents of berberine, palmatine, and magnoflorine. Biosynthesis of isoquinoline alkaloids proceeds via decarboxylation of tyrosine or DOPA to yield dopamine, which together with 4-hydroxyphenylacetaldehyde, an aldehyde derived from tyrosine, is converted to reticuline, an important precursor of various benzylisoquinoline alkaloids.

## Reactions
Dopamine => 3,4-Dihydroxyphenylacetaldehyde. Dopamine + H2O + Oxygen <=> 3,4-Dihydroxyphenylacetaldehyde + Ammonia + Hydrogen peroxide (R04300, EC 1.4.3.21). Catalysed by primary-amine oxidase: 140763984.
3,4-Dihydroxy-L-phenylalanine => Dopamine. 3,4-Dihydroxy-L-phenylalanine <=> Dopamine + CO2 (R02080, EC 4.1.1.28). Catalysed by aromatic-L-amino-acid/L-tryptophan decarboxylase: 140759329.
L-Tyrosine => 3-(4-Hydroxyphenyl)pyruvate. L-Tyrosine + 2-Oxoglutarate <=> 3-(4-Hydroxyphenyl)pyruvate + L-Glutamate (R00734, EC 2.6.1.1). Catalysed by aspartate aminotransferase, mitochondrial: 140766106; bifunctional aspartate aminotransferase and glutamate/aspartate-prephenate aminotransferase: 140773404.
L-Tyrosine => Tyramine. L-Tyrosine <=> Tyramine + CO2 (R00736, EC 4.1.1.28). Catalysed by aromatic-L-amino-acid/L-tryptophan decarboxylase: 140759329.
